Fatty acid metabolism in Drosophila willistoni

Class: Lipid metabolism. Proteins placed by automatic annotation (unreviewed entries).

Other members. Genes: Dwil\GK18676 (Dwil_GK18676, B4N7R2)
